Nucleotide Salvage Pathway in Capnocytophaga canimorsus Cc5
Subsystem of EMBL GEMs Capnocytophaga canimorsus Cc5, a genome-scale metabolic model of Capnocytophaga canimorsus Cc5. It holds 86 reactions and 32 genes.
The model file names no subsystems; reactions are grouped by the subsystem or pathway that their identifiers have in BiGG, VMH, KEGG or MetaCyc, so a group may be only a fragment of its pathway.

- AMP + ATP ⇌ 2 ADP in the cytosol. Adenylate kinase (EC 2.7.4.3), encoded by WP_013998273.1.
- AMP + GTP ⇌ ADP + GDP in the cytosol. Adentylate kinase (GTP) (EC 2.7.4.4), encoded by WP_013996550.1 or WP_013998273.1.
- 2 ATP + H+ → P1,P4-Bis(5'-adenosyl) tetraphosphate + Diphosphate in the cytosol. Ap4A synthetase (EC 2.7.7), encoded by WP_013996506.1.
- P1,P4-Bis(5'-adenosyl) tetraphosphate + H2O → 2 ADP + 2 H+ in the cytosol. Ap4A hydrolase (EC 3.6.1.41), no gene assigned.
- ATP + H+ + H2O → ITP + Ammonium in the cytosol. ATP amine hydrolysis (spontaneous) (EC 3.5.4.18), spontaneous (no gene).
- AMP + ITP ⇌ ADP + IDP in the cytosol. Adentylate kinase (ITP), encoded by WP_013998273.1.
- H2O + ITP → H+ + IDP + Phosphate in the cytosol. Nucleoside-triphosphatase (ITP) (EC 3.6.1.5), encoded by WP_013996336.1.
- H2O + ITP → H+ + IMP + Diphosphate in the cytosol. Nucleoside triphosphate pyrophosphorylase (itp) (EC 3.6.1.8), encoded by WP_013997063.1 or WP_013997320.1.
- H2O + IMP → Inosine + Phosphate in the cytosol. 5'-nucleotidase (IMP) (EC 3.1.3.5), encoded by WP_013997186.1 or surE.
- Inosine + Phosphate ⇌ Hypoxanthine + Alpha-D-Ribose 1-phosphate in the cytosol. Purine-nucleoside phosphorylase (Inosine) (EC 2.4.2.15), encoded by WP_013998067.1 or WP_041913943.1.
- H2O + Hypoxanthine + NAD+ → H+ + NADH + Xanthine in the cytosol. Hypoxanthine dehydrogenase (EC 1.17.1.4), no gene assigned.
- Phosphate + Xanthosine ⇌ Alpha-D-Ribose 1-phosphate + Xanthine in the cytosol. Purine-nucleoside phosphorylase (Xanthosine) (EC 2.4.2.1), encoded by WP_013998067.1 or WP_041913943.1.
- Adenosine + Phosphate ⇌ Adenine + Alpha-D-Ribose 1-phosphate in the cytosol. Purine-nucleoside phosphorylase (Adenosine) (EC 2.4.2.1), encoded by WP_013998067.1 or WP_041913943.1.
- Adenine + 5-Phospho-alpha-D-ribose 1-diphosphate → AMP + Diphosphate in the cytosol. Adenine phosphoribosyltransferase (EC 2.4.2.8), encoded by WP_013996532.1.
- Deoxyadenosine + Phosphate ⇌ 2-Deoxy-D-ribose 1-phosphate + Adenine in the cytosol. Purine-nucleoside phosphorylase (Deoxyadenosine) (EC 2.4.2.1), encoded by WP_013998067.1 or WP_041913943.1.
- Deoxyuridine + Phosphate ⇌ 2-Deoxy-D-ribose 1-phosphate + Uracil in the cytosol. Deoxyuridine phosphorylase (EC 2.4.2.4), encoded by WP_041913943.1.
- Deoxyguanosine + Phosphate ⇌ 2-Deoxy-D-ribose 1-phosphate + Guanine in the cytosol. Purine-nucleoside phosphorylase (Deoxyguanosine) (EC 2.4.2.4), encoded by WP_013998067.1 or WP_041913943.1.
- Deoxyinosine + Phosphate ⇌ 2-Deoxy-D-ribose 1-phosphate + Hypoxanthine in the cytosol. Purine-nucleoside phosphorylase (Deoxyinosine) (EC 2.4.2.4), encoded by WP_013998067.1 or WP_041913943.1.
- Guanine + 5-Phospho-alpha-D-ribose 1-diphosphate → GMP + Diphosphate in the cytosol. Guanine phosphoribosyltransferase (EC 2.4.2.8), encoded by WP_013996532.1.
- ATP + GMP ⇌ ADP + GDP in the cytosol. Guanylate kinase (GMP:ATP) (EC 2.7.4.8), encoded by WP_013996550.1.
- GMP + H2O → Guanosine + Phosphate in the cytosol. 5'-nucleotidase (GMP) (EC 3.1.3.5), encoded by WP_013997185.1 or WP_013997186.1 or surE.
- Guanosine + Phosphate ⇌ Guanine + Alpha-D-Ribose 1-phosphate in the cytosol. Purine-nucleoside phosphorylase (Guanosine) (EC 2.4.2.15), encoded by WP_013998067.1 or WP_041913943.1.
- 5-Phospho-alpha-D-ribose 1-diphosphate + Uracil → Diphosphate + UMP in the cytosol. Uracil phosphoribosyltransferase (EC 2.4.2.9), encoded by WP_013997076.1 or WP_013997590.1 or upp.
- H2O + UMP → Phosphate + Uridine in the cytosol. 5'-nucleotidase (UMP) (EC 3.1.3.5), encoded by WP_013997185.1 or WP_013997186.1 or surE.
- ATP + Uridine → ADP + H+ + UMP in the cytosol. Uridine kinase  ATPUridine (EC 2.7.1.48), encoded by WP_013997071.1.
- ATP + UMP ⇌ ADP + UDP in the cytosol. UMP kinase (EC 2.7.4.4), encoded by pyrH or WP_013996668.1.
- GTP + Uridine → GDP + H+ + UMP in the cytosol. Uridine kinase (GTP:Uridine) (EC 2.7.1.48), encoded by WP_013997071.1.
- ATP + CMP ⇌ ADP + CDP in the cytosol. Cytidylate kinase (CMP) (EC 2.7.4.25), encoded by WP_013996668.1.
- ATP + CDP ⇌ ADP + CTP in the cytosol. Nucleoside-diphosphate kinase (ATP:CDP) (EC 2.7.4.6), encoded by WP_041913498.1.
- CTP + H2O → CDP + H+ + Phosphate in the cytosol. Nucleoside-triphosphatase (CTP) (EC 3.6.1.5), encoded by WP_013996336.1.
- CDP + H+ + Phosphoenolpyruvate → CTP + Pyruvate in the cytosol. Pyruvate kinase(4) (EC 2.7.1.40), encoded by pyk.
- CTP + H2O → CMP + H+ + Diphosphate in the cytosol. Nucleoside triphosphate pyrophosphorylase (ctp) (EC 3.6.1.8), encoded by WP_013997063.1 or CGC47_RS05575.
- CTP + Reduced thioredoxin → DCTP + H2O + Oxidized thioredoxin in the cytosol. Ribonucleoside triphosphate reductase  CTP (EC 1.17.4.2), encoded by WP_013997781.1.
- ATP + DCDP ⇌ ADP + DCTP in the cytosol. Nucleoside-diphosphate kinase (ATP:dCDP) (EC 2.7.4.6), encoded by WP_041913498.1.
- DCTP + H2O → DCMP + H+ + Diphosphate in the cytosol. Nucleoside triphosphate pyrophosphorylase (dctp) (EC 3.6.1.65), encoded by WP_013997063.1 or CGC47_RS05575.
- ATP + DCMP ⇌ ADP + DCDP in the cytosol. Cytidylate kinase (dCMP) (EC 2.7.4.25), encoded by WP_013996668.1.
- DCMP + H2O → Deoxycytidine + Phosphate in the cytosol. 5'-nucleotidase (dCMP) (EC 3.1.3.89), encoded by WP_013997185.1 or WP_013997186.1 or surE.
- Deoxycytidine + H+ + H2O → Deoxyuridine + Ammonium in the cytosol. Deoxycytidine deaminase (EC 3.5.4.5), encoded by WP_013997867.1.
- ATP + Deoxyuridine → ADP + DUMP + H+ in the cytosol. Deoxyuridine kinase (ATP:Deoxyuridine) (EC 2.7.1.21), encoded by WP_041913940.1.
- DUMP + H2O → Deoxyuridine + Phosphate in the cytosol. 5'-nucleotidase (dUMP) (EC 3.1.3.89), encoded by WP_013997185.1 or WP_013997186.1 or surE.
- ATP + DUMP ⇌ ADP + DUDP in the cytosol. Uridylate kinase (dUMP) (EC 2.7.4.9), encoded by WP_013996668.1.
- ATP + DUDP ⇌ ADP + DUTP in the cytosol. Nucleoside-diphosphate kinase (ATP:dUDP) (EC 2.7.4.6), encoded by WP_041913498.1.
- DUTP + H2O → DUMP + H+ + Diphosphate in the cytosol. DUTP diphosphatase (EC 3.6.1.23), encoded by WP_041913637.1.
- CDP + Reduced thioredoxin → DCDP + H2O + Oxidized thioredoxin in the cytosol. Ribonucleoside-diphosphate reductase (CDP) (EC 1.17.4.1), encoded by CGC47_RS01730 or trxA.
- GTP + H+ + H2O → Ammonium + XTP in the cytosol. GTP amine hydrolysis (spontaneous), spontaneous (no gene).
- H2O + XTP → H+ + Diphosphate + Xanthosine 5'-phosphate in the cytosol. Nucleoside triphosphate pyrophosphorylase (xtp) (EC 3.6.1.66), encoded by WP_013997320.1.
- H2O + Xanthosine 5'-phosphate → Phosphate + Xanthosine in the cytosol. 5'-nucleotidase (XMP) (EC 3.1.3.5), encoded by WP_013997185.1 or WP_013997186.1 or surE.
- ATP + GDP ⇌ ADP + GTP in the cytosol. Nucleoside-diphosphate kinase (ATP:GDP) (EC 2.7.4.6), encoded by WP_041913498.1.
- ATP + UDP ⇌ ADP + UTP in the cytosol. Nucleoside-diphosphate kinase (ATP:UDP) (EC 2.7.4.6), encoded by WP_041913498.1.
- H2O + UTP → H+ + Diphosphate + UMP in the cytosol. Nucleoside triphosphate pyrophosphorylase (utp) (EC 3.6.1.8), encoded by WP_013997063.1.
- Reduced thioredoxin + UTP → DUTP + H2O + Oxidized thioredoxin in the cytosol. Ribonucleoside triphosphate reductase  UTP (EC 1.17.4.2), encoded by WP_013997781.1.
- ATP + H+ + Nicotinate D-ribonucleotide ⇌ Deamino-NAD+ + Diphosphate in the cytosol. Nicotinate-nucleotide adenylyltransferase (EC 2.7.7.18), encoded by WP_041913505.1.
- H2O + UMP → Phosphate + Uridine in the periplasm. 5'-nucleotidase (UMP) (EC 3.1.3.5), encoded by WP_013997186.1.
- CMP + H2O → Cytidine + Phosphate in the cytosol. 5'-nucleotidase (CMP) (EC 3.1.3.91), encoded by WP_013997185.1 or WP_013997186.1 or surE.
- Cytidine + H+ + H2O → Ammonium + Uridine in the cytosol. Cytidine deaminase (EC 3.5.4.5), encoded by WP_013997867.1.
- ATP + Cytidine → ADP + CMP + H+ in the cytosol. ATP:cytidine 5'-phosphotransferase (EC 2.7.1.48), encoded by WP_013997071.1.
- Cytidine + GTP → CMP + GDP + H+ in the cytosol. Cytidine kinase (GTP) (EC 2.7.1.48), encoded by WP_013997071.1.
- AMP + H2O → Adenosine + Phosphate in the cytosol. 5'-nucleotidase (AMP) (EC 3.1.3.5), encoded by WP_013997185.1 or WP_013997186.1 or surE.
- Adenosine + ATP → ADP + AMP + H+ in the cytosol. Adenosine kinase (EC 2.7.1.74), encoded by WP_013996341.1 or CGC47_RS03270 or WP_013998273.1.
- GTP + H2O → GDP + H+ + Phosphate in the cytosol. Nucleoside-triphosphatase (GTP) (EC 3.6.5.6), encoded by WP_013996336.1.
- GTP + H2O → GMP + H+ + Diphosphate in the cytosol. Nucleoside triphosphate pyrophosphorylase (gtp) (EC 3.6.1.8), encoded by WP_013997063.1 or CGC47_RS05575.
- ATP + H2O → AMP + H+ + Diphosphate in the cytosol. Nucleoside triphosphate pyrophosphorylase (atp) (EC 3.6.1.8), encoded by WP_013997063.1.
- H+ + Phosphoenolpyruvate + UDP → Pyruvate + UTP in the cytosol. Pyruvate kinase(2) (EC 2.7.1.40), encoded by pyk.
- GDP + H+ + Phosphoenolpyruvate → GTP + Pyruvate in the cytosol. Pyruvate kinase(3) (EC 2.7.1.40), encoded by pyk.
- ADP + Reduced thioredoxin → DADP + H2O + Oxidized thioredoxin in the cytosol. Ribonucleoside-diphosphate reductase (ADP) (EC 1.17.4.1), encoded by CGC47_RS01730 or trxA.
- ATP + DAMP ⇌ ADP + DADP in the cytosol. Deoxyadenylate kinase (EC 2.7.4.3), encoded by WP_013998082.1 or WP_013998273.1.
- ATP + DADP ⇌ ADP + DATP in the cytosol. Nucleoside-diphosphate kinase (ATP:dADP) (EC 2.7.4.6), encoded by WP_041913498.1.
- DATP + H+ + H2O → DITP + Ammonium in the cytosol. DATP amine hydrolysis (spontaneous), spontaneous (no gene).
- DITP + H2O → DIMP + H+ + Diphosphate in the cytosol. Nucleoside triphosphate pyrophosphorylase (ditp) (EC 3.6.1.66), encoded by WP_013997063.1 or WP_013997320.1.
- DIMP + H2O → Deoxyinosine + Phosphate in the cytosol. 5'-nucleotidase (dIMP), no gene assigned.
- DATP + H2O → DAMP + H+ + Diphosphate in the cytosol. Nucleoside triphosphate pyrophosphorylase (datp) (EC 3.6.1.19), encoded by WP_013997063.1.
- DAMP + H2O → Deoxyadenosine + Phosphate in the cytosol. 5'-nucleotidase (dAMP) (EC 3.1.3.89), encoded by WP_013997185.1 or WP_013997186.1 or surE.
- GDP + Reduced thioredoxin → DGDP + H2O + Oxidized thioredoxin in the cytosol. Ribonucleoside-diphosphate reductase (GDP) (EC 1.17.4.1), encoded by CGC47_RS01730 or trxA.
- ATP + DGMP ⇌ ADP + DGDP in the cytosol. Deoxyguanylate kinase (dGMP:ATP) (EC 2.7.4.8), encoded by WP_013996550.1.
- ATP + DGDP ⇌ ADP + DGTP in the cytosol. Nucleoside-diphosphate kinase (ATP:dGDP) (EC 2.7.4.6), encoded by WP_041913498.1.
- DGTP + H2O → DGMP + H+ + Diphosphate in the cytosol. Nucleoside triphosphate pyrophosphorylase (dgtp) (EC 3.6.1.19), encoded by WP_013997063.1 or CGC47_RS05575.
- DGMP + H2O → Deoxyguanosine + Phosphate in the cytosol. 5'-nucleotidase (dGMP) (EC 3.1.3.89), encoded by WP_013997185.1 or WP_013997186.1 or surE.
- DGTP + H2O → Deoxyguanosine + Inorganic triphosphate in the cytosol. Nucleoside triphosphate tripolyhydrolase (EC 3.1.5.1), encoded by WP_013996833.1.
- Reduced thioredoxin + UDP → DUDP + H2O + Oxidized thioredoxin in the cytosol. Ribonucleoside-diphosphate reductase (UDP) (EC 1.17.4.1), encoded by CGC47_RS01730 or trxA.
- ATP + Reduced thioredoxin → DATP + H2O + Oxidized thioredoxin in the cytosol. Ribonucleoside triphosphate reductase  ATP (EC 1.17.4.2), encoded by WP_013997781.1.
- GTP + Reduced thioredoxin → DGTP + H2O + Oxidized thioredoxin in the cytosol. Ribonucleoside triphosphate reductase  GTP (EC 1.17.4.2), encoded by WP_013997781.1.
- ATP + DTMP ⇌ ADP + DTDP in the cytosol. DTMP kinase (EC 2.7.4.9), no gene assigned.
- ATP + DTDP ⇌ ADP + DTTP in the cytosol. Nucleoside-diphosphate kinase (ATP:dTDP) (EC 2.7.4.6), encoded by WP_041913498.1.
- DTTP + H2O → DTMP + H+ + Diphosphate in the cytosol. Nucleoside triphosphate pyrophosphorylase (dttp) (EC 3.6.1.19), encoded by WP_013997063.1.
- DTMP + H2O → Phosphate + Thymidine in the cytosol. 5'-nucleotidase (dTMP) (EC 3.1.3.89), encoded by WP_013997185.1 or WP_013997186.1 or surE.
- ATP + Thymidine → ADP + DTMP + H+ in the cytosol. Thymidine kinase (ATP:thymidine) (EC 2.7.1.21), encoded by WP_041913940.1.